Pantothenate and CoA biosynthesis in Drosophila pseudoobscura pseudoobscura
Subsystem of Path2Models BMID000000141354, a genome-scale metabolic model of Drosophila pseudoobscura pseudoobscura. It holds 15 reactions and 11 genes.
The model assigns no subsystems; reactions are grouped by the KEGG pathway of their KEGG reaction, so a group may be only a fragment of its pathway. Arrows are two-way because the pipeline did not curate directions.

1. 5,6-Dihydrouracil:NADP+ oxidoreductase (MNXR1810_i), EC 1.3.1.1, 1.3.1.2
   H(+) + uracil + NADPH <-> NADP(+) + 5,6-dihydrouracil  (intracellular)
   Genes: Dpse_GA15293

2. 5,6-Dihydrouracil amidohydrolase (MNXR1580_i), EC 3.5.2.2
   H2O + 5,6-dihydrouracil <-> H(+) + N-carbamoyl-beta-alaninate  (intracellular)
   Genes: Dpse_GA12765

3. 5,6-Dihydrouracil:NAD+ oxidoreductase (MNXR5810_i), EC 1.3.1.1
   H(+) + NADH(2-) + uracil <-> 5,6-dihydrouracil + NAD(+)  (intracellular)
   Genes: Dpse_GA15293

4. L-Valine:2-oxoglutarate aminotransferase (MNXR32586_i), EC 2.6.1.42, 2.6.1.6
   3-methyl-2-oxobutanoate + L-glutamate <-> L-valine zwitterion + 2-oxoglutarate  (intracellular)
   Genes: Dpse_GA14112

5. L-aspartate 1-carboxy-lyase (beta-alanine-forming) (MNXR855_i), EC 4.1.1.11, 4.1.1.15
   H(+) + L-aspartate(1-) <-> CO(2) + beta-alanine zwitterion  (intracellular)
   Genes: Dpse_GA13411 or Dpse_GA20603

6. N-[(R)-4'-Phosphopantothenoyl]-L-cysteine carboxy-lyase (MNXR4382_i), EC 4.1.1.36
   H(+) + N-[(R)-4-phosphonatopantothenoyl]-L-cysteinate <-> CO(2) + D-pantetheine 4'-phosphate  (intracellular)
   Genes: Dpse_GA15754

7. ATP:pantothenate 4'-phosphotransferase (MNXR5843_i), EC 2.7.1.33, 2.7.1.34
   H(+) + D-pantetheine 4'-phosphate + ADP <-> pantetheine + ATP  (intracellular)
   Genes: Dpse_GA19085 or Dpse_GA19161

8. ATP:pantetheine-4'-phosphate adenylyltransferase (MNXR4514_i), EC 2.7.7.3
   H(+) + ATP + D-pantetheine 4'-phosphate <-> diphosphate(3-) + 3'-dephospho-CoA(2-)  (intracellular)
   Genes: Dpse_GA10406

9. ATP:dephospho-CoA 3'-phosphotransferase (MNXR1772_i), EC 2.7.1.24
   H(+) + CoA + ADP <-> ATP + 3'-dephospho-CoA(2-)  (intracellular)
   Genes: Dpse_GA10406

10. Dephospho-CoA nucleotidohydrolase (MNXR1773_i), EC 3.6.1.9
   H2O + 3'-dephospho-CoA(2-) <-> 2 H(+) + AMP + D-pantetheine 4'-phosphate  (intracellular)
   Genes: Dpse_GA10406

11. (R)-4'-Phosphopantothenate:L-cysteine ligase (MNXR4401_i), EC 6.3.2.5
   H(+) + diphosphate(3-) + AMP + N-[(R)-4-phosphonatopantothenoyl]-L-cysteinate <-> ATP + (R)-4'-phosphopantothenate + L-cysteine zwitterion  (intracellular)
   Genes: Dpse_GA19016

12. (R)-4'-Phosphopantothenate:L-cysteine ligase (MNXR4400_i), EC 6.3.2.5
   (R)-4'-phosphopantothenate + L-cysteine zwitterion + CTP(3-) <-> H(+) + diphosphate(3-) + CMP + N-[(R)-4-phosphonatopantothenoyl]-L-cysteinate  (intracellular)
   Genes: Dpse_GA19016

13. ATP:pantothenate 4'-phosphotransferase (MNXR15661_i), EC 2.7.1.33
   H(+) + N-[(R)-4-phosphonatopantothenoyl]-L-cysteinate + ADP <-> ATP + N-[(R)-pantothenoyl]-L-cysteinate  (intracellular)
   Genes: Dpse_GA19085 or Dpse_GA19161

14. ATP:pantothenate 4'-phosphotransferase (MNXR4362_i), EC 2.7.1.33
   H(+) + (R)-4'-phosphopantothenate + ADP <-> ATP + (R)-pantothenate  (intracellular)
   Genes: Dpse_GA19085 or Dpse_GA19161

15. CoA:apo-[acyl-carrier-protein] pantetheinephosphotransferase (MNXR35618_i), EC 2.7.8.-, 2.7.8.7
   CoA + apo-[acyl-carrier protein] <-> adenosine 3',5'-bisphosphate + holo-[acyl-carrier protein]  (intracellular)
   Genes: Dpse_GA16677

Genes: Dpse_GA15293, Dpse_GA12765, Dpse_GA14112, Dpse_GA13411, Dpse_GA20603, Dpse_GA10406, Dpse_GA19085, Dpse_GA19161, Dpse_GA15754, Dpse_GA19016, Dpse_GA16677